# Neurog1
Organism: Mus musculus (translated from human by orthology)
Evidence: text mining, prediction, high-throughput screens or automatic expansion of pathway diagrams; not curated as such by hand
Identifier: P70660
Protein name: Neurogenin-1

Text-mined or predicted regulation:
Ascl1 (Achaete-scute homolog 1) induces transcription of Neurog1 [GEREDB; PMID 15930101]
Atoh1 (Transcription factor Atoh1) induces transcription of Neurog1 [GEREDB; PMID 20495996]
Dmrta1 (Doublesex- and mab-3-related transcription factor A1) induces transcription of Neurog1 [GEREDB; PMID 16061812]
Olig3 (Oligodendrocyte transcription factor 3) induces transcription of Neurog1 [GEREDB; PMID 15731351]
Sox1 (Transcription factor SOX-1) induces transcription of Neurog1 [GEREDB; PMID 15110721]
Transcription factors without a cited paper, each regulates transcription of Neurog1: Ctcf, E2f1, Egr1, Fos, Gata2, Gata3, Stat1, Tfap2c [PAZAR, DoRothEA confidence D]